# Benzoate degradation - Mycolicibacterium gilvum PYR-GCK
KEGG pathway mgi00362
Organism: Mycolicibacterium gilvum PYR-GCK (Prokaryotes > Bacteria > Actinomycetota > Mycolicibacterium)
Derived from the reference map by orthology, which does not show that the pathway is active here.
Class: Metabolism > Xenobiotics biodegradation and metabolism

## Catechol ortho-cleavage, catechol => 3-oxoadipate (module M00568, partly present)
(1) Catechol => cis,cis-Muconate. Catechol + Oxygen <=> cis,cis-Muconate (R00817, EC 1.13.11.1). Catalysed by catechol 1,2-dioxygenase: Mflv_1358.
(2) cis,cis-Muconate <=> (S)-5-Oxo-2,5-dihydrofuran-2-acetate. Reaction R06989. No gene is listed for this step.
(3) (S)-5-Oxo-2,5-dihydrofuran-2-acetate <=> 2-Oxo-2,3-dihydrofuran-5-acetate (R06990, EC 5.3.3.4). Catalysed by muconolactone D-isomerase: Mflv_1359.
(4) 2-Oxo-2,3-dihydrofuran-5-acetate => 3-Oxoadipate. 2-Oxo-2,3-dihydrofuran-5-acetate + H2O <=> 3-Oxoadipate (R02991, EC 3.1.1.24). Catalysed by 3-oxoadipate enol-lactonase: Mflv_1348; 3-oxoadipate enol-lactonase / 4-carboxymuconolactone decarboxylase: Mflv_0527.

## Further reactions
* 2-Hydroxycyclohexane-1-carbonyl-CoA => 2-Oxocyclohexane-1-carbonyl-CoA. 2-Hydroxycyclohexane-1-carbonyl-CoA + NAD+ <=> 2-Oxocyclohexane-1-carbonyl-CoA + NADH + H+ (R05582, EC 1.1.1.-). Catalysed by 2-hydroxycyclohexanecarboxyl-CoA dehydrogenase: Mflv_0799, Mflv_1258, Mflv_2469, Mflv_2501.
* Cyclohexane-1-carboxylate => trans-4-Hydroxycyclohexanecarboxylate. Cyclohexane-1-carboxylate + 2 Reduced ferredoxin + Oxygen + 2 H+ <=> trans-4-Hydroxycyclohexanecarboxylate + 2 Oxidized ferredoxin + H2O (R13327, EC 1.14.15.40). Catalysed by 3-phenylpropionate/trans-cinnamate dioxygenase ferredoxin reductase component: Mflv_4591, Mflv_5127; ferredoxin, 2Fe-2S: Mflv_4593.
* 2-Hydroxy-2,4-pentadienoate => 4-Hydroxy-2-oxopentanoate. 2-Hydroxy-2,4-pentadienoate + H2O <=> 4-Hydroxy-2-oxopentanoate (R02601, EC 4.2.1.80). Catalysed by 2-keto-4-pentenoate hydratase: Mflv_1520.
* 4-Hydroxy-2-oxopentanoate => Acetaldehyde + Pyruvate. Acetaldehyde + Pyruvate <=> 4-Hydroxy-2-oxopentanoate (R00750, EC 4.1.3.39). Catalysed by 4-hydroxy 2-oxovalerate aldolase: Mflv_1522.
* Acetaldehyde <=> Acetyl-CoA. Acetaldehyde + CoA + NAD+ <=> Acetyl-CoA + NADH + H+ (R00228, EC 1.2.1.10). Catalysed by acetaldehyde dehydrogenase: Mflv_1521.
* 3-Oxoadipate => 3-Oxoadipyl-CoA. Succinyl-CoA + 3-Oxoadipate <=> Succinate + 3-Oxoadipyl-CoA (R02990, EC 2.8.3.6). Catalysed by 3-oxoadipate CoA-transferase, alpha subunit: Mflv_0526; 3-oxoadipate CoA-transferase, beta subunit: Mflv_0525.
* 3-Oxoadipyl-CoA => Succinyl-CoA + Acetyl-CoA. Succinyl-CoA + Acetyl-CoA <=> CoA + 3-Oxoadipyl-CoA (R00829, EC 2.3.1.16). Catalysed by acetyl-CoA acyltransferase: Mflv_1484, Mflv_1507, Mflv_2025, Mflv_2116, Mflv_2445, Mflv_3782, Mflv_4356.
* 3,4-Dihydroxybenzoate => 3-Carboxy-cis,cis-muconate. 3,4-Dihydroxybenzoate + Oxygen <=> 3-Carboxy-cis,cis-muconate (R01631, EC 1.13.11.3). Catalysed by protocatechuate 3,4-dioxygenase, alpha subunit: Mflv_0529, Mflv_0655; protocatechuate 3,4-dioxygenase, beta subunit: Mflv_0530.
* 3-Carboxy-cis,cis-muconate => 2-Carboxy-2,5-dihydro-5-oxofuran-2-acetate. 2-Carboxy-2,5-dihydro-5-oxofuran-2-acetate <=> 3-Carboxy-cis,cis-muconate (R03307, EC 5.5.1.2). Catalysed by 3-carboxy-cis,cis-muconate cycloisomerase: Mflv_0528.
* 2-Carboxy-2,5-dihydro-5-oxofuran-2-acetate <=> 2-Oxo-2,3-dihydrofuran-5-acetate. 2-Carboxy-2,5-dihydro-5-oxofuran-2-acetate <=> 2-Oxo-2,3-dihydrofuran-5-acetate + CO2 (R03470, EC 4.1.1.44). Catalysed by 4-carboxymuconolactone decarboxylase: Mflv_1603, Mflv_1906, Mflv_1912, Mflv_2330, Mflv_2473; 3-oxoadipate enol-lactonase / 4-carboxymuconolactone decarboxylase: Mflv_0527.
* Pimeloyl-CoA => 6-Carboxyhex-2-enoyl-CoA. Pimeloyl-CoA + NAD+ <=> 6-Carboxyhex-2-enoyl-CoA + NADH + H+ (R05311, EC 1.3.1.62). Catalysed by pimeloyl-CoA dehydrogenase large subunit: Mflv_2287; pimeloyl-CoA dehydrogenase small subunit: Mflv_4380.
* 3-Hydroxypimeloyl-CoA => 3-Oxopimeloyl-CoA. 3-Hydroxypimeloyl-CoA + NAD+ <=> 3-Oxopimeloyl-CoA + NADH + H+ (R05305, EC 1.1.1.35). Catalysed by 3-hydroxyacyl-CoA dehydrogenase / enoyl-CoA hydratase / 3-hydroxybutyryl-CoA epimerase: Mflv_1692.
* 3-Oxopimeloyl-CoA => Glutaryl-CoA. 3-Oxopimeloyl-CoA + CoA <=> Glutaryl-CoA + Acetyl-CoA (R05586, EC 2.3.1.16). Catalysed by acetyl-CoA acyltransferase: Mflv_1484, Mflv_1507, Mflv_2025, Mflv_2116, Mflv_2445, Mflv_3782, Mflv_4356.
* Glutaryl-CoA => Crotonoyl-CoA. Glutaryl-CoA + Electron-transferring flavoprotein <=> Crotonoyl-CoA + Reduced electron-transferring flavoprotein + CO2 (R02488, EC 1.3.8.6). Catalysed by glutaryl-CoA dehydrogenase: Mflv_4513.
* Crotonoyl-CoA => (S)-3-Hydroxybutanoyl-CoA. (S)-3-Hydroxybutanoyl-CoA <=> Crotonoyl-CoA + H2O (R03026, EC 4.2.1.17). Catalysed by enoyl-CoA hydratase: Mflv_2036, Mflv_2557, Mflv_3669, Mflv_4270; 3-hydroxyacyl-CoA dehydrogenase / enoyl-CoA hydratase / 3-hydroxybutyryl-CoA epimerase: Mflv_1692.
* (S)-3-Hydroxybutanoyl-CoA => Acetoacetyl-CoA. (S)-3-Hydroxybutanoyl-CoA + NADP+ <=> Acetoacetyl-CoA + NADPH + H+ (R01976, EC 1.1.1.157). Catalysed by 3-hydroxybutyryl-CoA dehydrogenase: Mflv_0106.
* Acetoacetyl-CoA => Acetyl-CoA. 2 Acetyl-CoA <=> CoA + Acetoacetyl-CoA (R00238, EC 2.3.1.16, 2.3.1.9). Catalysed by acetyl-CoA C-acetyltransferase: Mflv_1484, Mflv_1507, Mflv_0411, Mflv_1347, Mflv_1536, Mflv_1691, Mflv_1808, Mflv_1869, Mflv_2040, Mflv_2340, Mflv_2505, Mflv_3340, Mflv_4356, Mflv_4368, Mflv_4625; acetyl-CoA acyltransferase: Mflv_1484, Mflv_1507, Mflv_2025, Mflv_2116, Mflv_2445, Mflv_3782, Mflv_4356.
* Benzoate => (1R,6S)-1,6-Dihydroxycyclohexa-2,4-diene-1-carboxylate. Benzoate + NADH + H+ + Oxygen <=> (1R,6S)-1,6-Dihydroxycyclohexa-2,4-diene-1-carboxylate + NAD+ (R05621, EC 1.14.12.10). Catalysed by benzoate/toluate 1,2-dioxygenase subunit alpha: Mflv_1355; benzoate/toluate 1,2-dioxygenase subunit beta: Mflv_1354; benzoate/toluate 1,2-dioxygenase reductase component: Mflv_1353.
* Benzoate => (1R,6S)-1,6-Dihydroxycyclohexa-2,4-diene-1-carboxylate. Benzoate + NADPH + H+ + Oxygen <=> (1R,6S)-1,6-Dihydroxycyclohexa-2,4-diene-1-carboxylate + NADP+ (R05622, EC 1.14.12.10). Catalysed by benzoate/toluate 1,2-dioxygenase subunit alpha: Mflv_1355; benzoate/toluate 1,2-dioxygenase subunit beta: Mflv_1354; benzoate/toluate 1,2-dioxygenase reductase component: Mflv_1353.

## Compounds on the reference map, across all species
Pyruvate; Acetyl-CoA; Oxaloacetate; Acetaldehyde; Catechol; Succinyl-CoA; Phenol; 4-Hydroxybenzoate; Benzoate; 2,3-Dihydroxybenzoate; 3,4-Dihydroxybenzoate; Acetoacetyl-CoA; Benzoyl-CoA; Glutaryl-CoA; Hydroquinone; 3-Hydroxybenzoate; 2-Hydroxy-2,4-pentadienoate; 2,5-Dihydroxybenzoate; 2-Hydroxymuconate semialdehyde; 3-Oxoadipate; Crotonoyl-CoA; Pimeloyl-CoA; (S)-3-Hydroxybutanoyl-CoA; 3-Carboxy-cis,cis-muconate; 2-Carboxy-2,5-dihydro-5-oxofuran-2-acetate; Benzene; Resorcinol; 2-Maleylacetate; 3-Oxoadipyl-CoA; Glutaconyl-1-CoA; cis,cis-Muconate; 2-Hydroxymuconate; 4-Methoxybenzoate; Benzene-1,2,4-triol; 4-Hydroxybenzoyl-CoA; gamma-Oxalocrotonate; 2-Oxo-2,3-dihydrofuran-5-acetate; 4-Hydroxy-2-oxopentanoate; 2-Pyrone-4,6-dicarboxylate; 3-Hydroxy-cis,cis-muconate; 4-Oxocyclohexanecarboxylate; cis-1,2-Dihydrobenzene-1,2-diol; 4-Carboxy-4-hydroxy-2-oxoadipate; (1E,3E)-4-Hydroxybuta-1,3-diene-1,2,4-tricarboxylate; trans-4-Hydroxycyclohexanecarboxylate; (1E)-4-Oxobut-1-ene-1,2,4-tricarboxylate; 3-Carboxy-2-hydroxymuconate semialdehyde; 4-Carboxy-2-hydroxymuconate semialdehyde; 3-Carboxy-2,5-dihydro-5-oxofuran-2-acetate; 2-Hydroxy-2-hydropyrone-4,6-dicarboxylate; Parapyruvate; 4-Methylene-2-oxoglutarate; (1R,6S)-1,6-Dihydroxycyclohexa-2,4-diene-1-carboxylate; Cyclohexa-1,5-diene-1-carbonyl-CoA; 2-Aminobenzenesulfonate; 3-Sulfocatechol; 3-Hydroxypimeloyl-CoA; 3-Oxopimeloyl-CoA; 6-Carboxyhex-2-enoyl-CoA; 6-Hydroxycyclohex-1-ene-1-carbonyl-CoA; Cyclohexa-2,5-diene-1-carbonyl-CoA; Cyclohexa-1,4-diene-1-carbonyl-CoA; Cyclohex-1-ene-1-carbonyl-CoA; 2-Hydroxycyclohexane-1-carbonyl-CoA; 2-Oxocyclohexane-1-carbonyl-CoA; 6-Oxocyclohex-1-ene-1-carbonyl-CoA; Cyclohexane-1-carboxylate; Cyclohexane-1-carbonyl-CoA; 5-Carboxy-2-pentenoyl-CoA; (S)-5-Oxo-2,5-dihydrofuran-2-acetate; 3,4-Didehydroadipyl-CoA; 3,4-Didehydroadipyl-CoA semialdehyde; 2,3-Epoxy-2,3-dihydrobenzoyl-CoA; 2,6-Dihydroxybenzoate; cis-4-Hydroxycyclohexane-1-carboxylate; 4-Oxocyclohex-2-ene-1-carboxylate; 4-Oxocyclohex-2,5-dienecarboxylate

## Related pathways
* Glycolysis / Gluconeogenesis; Citrate cycle (TCA cycle); Tyrosine metabolism; Phenylalanine metabolism; Chlorocyclohexane and chlorobenzene degradation; Aminobenzoate degradation; Folate biosynthesis
